Carbapenem biosynthesis - Paramagnetospirillum magneticum
KEGG pathway mag00332
Organism: Paramagnetospirillum magneticum (Prokaryotes > Bacteria > Alphaproteobacteria > Paramagnetospirillum)
Genes are placed on KEGG's reference pathway by orthology. The organism may not use every step.
Class: Metabolism > Biosynthesis of other secondary metabolites

## Reactions
  L-Glutamate => L-Glutamyl 5-phosphate. ATP + L-Glutamate <=> ADP + L-Glutamyl 5-phosphate (R00239, EC 2.7.2.11). Catalysed by glutamate 5-kinase: amb4080.
  L-Glutamyl 5-phosphate => L-Glutamate 5-semialdehyde. L-Glutamate 5-semialdehyde + Orthophosphate + NADP+ <=> L-Glutamyl 5-phosphate + NADPH + H+ (R03313, EC 1.2.1.41). Catalysed by glutamate-5-semialdehyde dehydrogenase: amb4082.
